Phospholipid metabolism in Pseudidiomarina aestuarii

Class: Lipid metabolism. Proteins placed by automatic annotation (unreviewed entries).

Member: acyl phosphate:glycerol-3-phosphate acyltransferase (EC 2.3.1.275). Genes: plsY (CWE22_00155, A0A7Z6ZSP1)
  an acyl phosphate + sn-glycerol 3-phosphate = a 1-acyl-sn-glycero-3-phosphate + phosphate [RHEA:34075]
Member: phosphate acyltransferase (EC 2.3.1.274). Genes: plsX (CWE22_02840, A0A7Z7ETS8)
  a fatty acyl-[ACP] + phosphate = an acyl phosphate + holo-[ACP] [RHEA:42292]
